Protoheme biosynthesis in Haloplanus vescus

Class: Porphyrin-containing compound metabolism. Proteins placed by automatic annotation (unreviewed entries).

Sub-pathway: protoheme from protoporphyrin-IX
Step 1 of 1: protoporphyrin ferrochelatase (EC 4.98.1.1). Genes: hemH (SAMN04488065_1503, A0A1H3XDQ4)
  heme b + 2 H(+) = protoporphyrin IX + Fe(2+) [RHEA:22584]
